Organism: Rheinheimera mesophila. Proteins placed by automatic annotation (unreviewed entries).

Sub-pathway: phenylpyruvate from prephenate
Step 1 of 1: prephenate dehydratase (EC 4.2.1.51); chorismate mutase (EC 5.4.99.5). Genes: EIK76_05850 (A0A3P3QSE4)
  prephenate + H(+) = 3-phenylpyruvate + CO2 + H2O [RHEA:21648]
  chorismate = prephenate [RHEA:13897]

Pathway: L-phenylalanine biosynthesis (amino-acid biosynthesis) in Rheinheimera mesophila.
